Carbohydrate-active enzymes of one genome, by CAZy family (locus or protein name [GenBank protein]).
Glycoside Hydrolases (GH) in 99 proteins; GlycosylTransferases (GT) in 292 proteins; Polysaccharide Lyases (PL) in 2 proteins; Carbohydrate Esterases (CE) in 2 proteins; Auxiliary Activitys (AA) in 1 proteins; Carbohydrate-Binding Modules (CBM) in 58 proteins

GH1
  XNOV1_A035532 [CAJ1086320.1]
  XNOV1_A004160 [CAJ1056610.1]
  XNOV1_A018809 [CAJ1050141.1]
GH1+GH1
  XNOV1_A015347 [CAJ1058514.1]
  XNOV1_A042718 [CAJ1063824.1]
GH1+GH1+GH1
  XNOV1_A026395 [CAJ1078803.1]
  XNOV1_A036523 [CAJ1078804.1]
GH2
  XNOV1_A038457 [CAJ1074596.1]
  XNOV1_A000602 [CAJ1064415.1]
GH13
  XNOV1_A035387 [CAJ1086386.1]
  XNOV1_A016055 [CAJ1086387.1]
  XNOV1_A027760 [CAJ1072612.1]
  XNOV1_A036862 [CAJ1074892.1]
  XNOV1_A026574 [CAJ1067084.1]
  XNOV1_A004612 [CAJ1065416.1]
GH13+GH133
  XNOV1_A014461 [CAJ1071378.1]
GH18
  XNOV1_A037215 [CAJ1060692.1]
GH18+CBM14
  XNOV1_A006774 [CAJ1084729.1]
  XNOV1_A010472 [CAJ1084723.1]
  XNOV1_A038419 [CAJ1084730.1]
  XNOV1_A018765 [CAJ1050862.1]
  XNOV1_A002830 [CAJ1050863.1]
GH18+GH18
  XNOV1_A030400 (fragment) [CAJ1084726.1]
GH20
  XNOV1_A019555 [CAJ1070351.1]
  XNOV1_A041293 [CAJ1081146.1]
  XNOV1_A035163 [CAJ1056631.1]
GH22
  XNOV1_A004254 (fragment) [CAJ1071081.1]
  XNOV1_A013529 (fragment) [CAJ1071082.1]
  XNOV1_A019061 [CAJ1071080.1]
GH23
  XNOV1_A015576 [CAJ1053631.1]
GH27
  XNOV1_A041697 [CAJ1077146.1]
  XNOV1_A038882 [CAJ1058923.1]
  XNOV1_A013150 [CAJ1061512.1]
GH29
  XNOV1_A017376 [CAJ1083773.1]
  XNOV1_A025890 [CAJ1083777.1]
  XNOV1_A036140 [CAJ1073295.1]
GH30
  XNOV1_A021456 [CAJ1062325.1]
GH31
  XNOV1_A012141 [CAJ1074690.1]
  XNOV1_A005281 [CAJ1069114.1]
  XNOV1_A030916 [CAJ1074960.1]
  XNOV1_A022189 [CAJ1058713.1]
  XNOV1_A040591 [CAJ1057384.1]
  XNOV1_A028232 [CAJ1053902.1]
  XNOV1_A006454 [CAJ1051530.1]
GH31+GH31
  XNOV1_A035309 [CAJ1065723.1]
GH33
  XNOV1_A013527 [CAJ1083231.1]
  XNOV1_A021050 [CAJ1064057.1]
  XNOV1_A038785 [CAJ1065370.1]
  XNOV1_A038105 [CAJ1053519.1]
  XNOV1_A030423 (fragment) [CAJ1053518.1]
  XNOV1_A006651 [CAJ1053520.1]
GH35
  XNOV1_A035638 [CAJ1079250.1]
  XNOV1_A023132 [CAJ1065846.1]
  XNOV1_A035137 [CAJ1065848.1]
  XNOV1_A033446 [CAJ1064549.1]
  XNOV1_A022074 [CAJ1052352.1]
GH37
  XNOV1_A004251 [CAJ1064989.1]
GH38
  XNOV1_A036951 [CAJ1086096.1]
  XNOV1_A043447 [CAJ1069856.1]
  XNOV1_A038656 [CAJ1056645.1]
  XNOV1_A041775 [CAJ1057440.1]
  XNOV1_A030163 [CAJ1052919.1]
GH39
  XNOV1_A032772 [CAJ1068157.1]
GH47
  XNOV1_A001976 [CAJ1084300.1]
  XNOV1_A029874 [CAJ1068688.1]
  XNOV1_A030928 [CAJ1070872.1]
  XNOV1_A034669 [CAJ1070817.1]
  XNOV1_A039463 [CAJ1079046.1]
  XNOV1_A013192 [CAJ1077979.1]
  XNOV1_A006906 [CAJ1060348.1]
  XNOV1_A002038 [CAJ1062754.1]
  XNOV1_A037364 [CAJ1050599.1]
GH56
  XNOV1_A013835 [CAJ1056044.1]
  XNOV1_A023686 [CAJ1056045.1]
  XNOV1_A010219 [CAJ1056046.1]
  XNOV1_A041606 [CAJ1055492.1]
  XNOV1_A032864 [CAJ1055469.1]
  XNOV1_A010277 [CAJ1056047.1]
  XNOV1_A006631 [CAJ1050702.1]
  XNOV1_A021649 [CAJ1054934.1]
  XNOV1_A017468 [CAJ1050570.1]
GH56+GH56
  XNOV1_A037184 [CAJ1050569.1]
GH59
  XNOV1_A014742 [CAJ1074254.1]
GH63
  XNOV1_A001718 [CAJ1052360.1]
GH65
  XNOV1_A036532 [CAJ1056555.1]
GH79
  XNOV1_A004494 [CAJ1069888.1]
  XNOV1_A032887 [CAJ1067635.1]
GH84
  XNOV1_A040710 [CAJ1067602.1]
  XNOV1_A026580 [CAJ1053712.1]
  XNOV1_A036148 [CAJ1053711.1]
GH85
  XNOV1_A020973 [CAJ1076925.1]
GH89
  XNOV1_A023143 [CAJ1080459.1]
GH99
  XNOV1_A005656 [CAJ1083541.1]
  XNOV1_A000013 [CAJ1073347.1]
  XNOV1_A025130 [CAJ1062703.1]
GH116
  XNOV1_A001833 [CAJ1085993.1]
GHnc
  XNOV1_A036510 [CAJ1056586.1]
GT1
  XNOV1_A001977 [CAJ1086676.1]
  XNOV1_A005569 [CAJ1084449.1]
  XNOV1_A009217 [CAJ1084448.1]
  XNOV1_A043221 (fragment) [CAJ1082000.1]
  XNOV1_A032683 [CAJ1086675.1]
  XNOV1_A024931 [CAJ1081421.1]
  XNOV1_A040434 (fragment) [CAJ1069823.1]
  XNOV1_A041702 [CAJ1069308.1]
  XNOV1_A004463 [CAJ1069451.1]
  XNOV1_A031930 [CAJ1069307.1]
  XNOV1_A013191 [CAJ1069448.1]
  XNOV1_A029875 [CAJ1071328.1]
  XNOV1_A003271 [CAJ1071618.1]
  XNOV1_A011099 [CAJ1071619.1]
  XNOV1_A013585 [CAJ1069099.1]
  XNOV1_A004493 [CAJ1071620.1]
  XNOV1_A035090 (fragment) [CAJ1058761.1]
  XNOV1_A014900 [CAJ1056442.1]
  XNOV1_A018571 [CAJ1063859.1]
  XNOV1_A010730 [CAJ1063854.1]
  XNOV1_A028442 [CAJ1063856.1]
  XNOV1_A009957 [CAJ1063858.1]
  XNOV1_A043489 [CAJ1063855.1]
  XNOV1_A009812 [CAJ1049063.1]
  XNOV1_A000468 [CAJ1052270.1]
  XNOV1_A016575 (fragment) [CAJ1049066.1]
GT1+GT1+GT1
  XNOV1_A027877 (fragment) [CAJ1049065.1]
GT2
  XNOV1_A023117 [CAJ1083111.1]
  XNOV1_A010971 [CAJ1083109.1]
  XNOV1_A017328 [CAJ1055451.1]
  XNOV1_A033761 [CAJ1057288.1]
  XNOV1_A013896 [CAJ1063845.1]
  XNOV1_A030000 [CAJ1061613.1]
  XNOV1_A037493 [CAJ1062021.1]
  XNOV1_A000093 [CAJ1048854.1]
  XNOV1_A010930 [CAJ1053137.1]
GT3
  XNOV1_A043238 [CAJ1076872.1]
  XNOV1_A035571 [CAJ1055729.1]
GT4
  XNOV1_A015138 [CAJ1086941.1]
  XNOV1_A036465 [CAJ1068054.1]
  XNOV1_A022624 [CAJ1078557.1]
  XNOV1_A004784 [CAJ1079578.1]
  XNOV1_A000486 [CAJ1062168.1]
GT6
  XNOV1_A022441 [CAJ1075518.1]
  XNOV1_A024586 [CAJ1048856.1]
  XNOV1_A003575 [CAJ1050532.1]
  XNOV1_A032629 [CAJ1051499.1]
GT7
  XNOV1_A031790 [CAJ1082369.1]
  XNOV1_A040905 [CAJ1085092.1]
  XNOV1_A004535 [CAJ1085025.1]
  XNOV1_A040512 [CAJ1069063.1]
  XNOV1_A020474 [CAJ1070766.1]
  XNOV1_A042607 [CAJ1072796.1]
  XNOV1_A016456 [CAJ1059645.1]
  XNOV1_A007305 [CAJ1059274.1]
  XNOV1_A040615 [CAJ1057393.1]
  XNOV1_A006947 [CAJ1056792.1]
  XNOV1_A018639 [CAJ1059316.1]
  XNOV1_A009065 [CAJ1066589.1]
  XNOV1_A028782 [CAJ1064040.1]
  XNOV1_A015182 [CAJ1062812.1]
GT8
  XNOV1_A029010 [CAJ1087166.1]
  XNOV1_A005145 [CAJ1082007.1]
  XNOV1_A035588 [CAJ1074378.1]
  XNOV1_A018516 [CAJ1056288.1]
  XNOV1_A005479 [CAJ1055642.1]
  XNOV1_A008530 [CAJ1060725.1]
  XNOV1_A020205 [CAJ1051265.1]
  XNOV1_A006995 [CAJ1054968.1]
  XNOV1_A028050 [CAJ1051660.1]
GT8+GT49
  XNOV1_A010492 [CAJ1055715.1]
  XNOV1_A030891 [CAJ1049941.1]
GT10
  XNOV1_A007334 [CAJ1083942.1]
  XNOV1_A015668 [CAJ1083943.1]
  XNOV1_A031412 [CAJ1083944.1]
  XNOV1_A026173 [CAJ1068680.1]
  XNOV1_A040133 [CAJ1070868.1]
  XNOV1_A020936 [CAJ1073346.1]
  XNOV1_A024235 [CAJ1058084.1]
  XNOV1_A041005 [CAJ1065365.1]
GT12
  XNOV1_A005412 [CAJ1085217.1]
  XNOV1_A005961 (fragment) [CAJ1076021.1]
  XNOV1_A039707 [CAJ1076022.1]
  XNOV1_A013467 (fragment) [CAJ1076018.1]
  XNOV1_A028005 [CAJ1051075.1]
GT13
  XNOV1_A017231 [CAJ1083649.1]
  XNOV1_A000633 [CAJ1059450.1]
  XNOV1_A033220 [CAJ1062845.1]
GT14
  XNOV1_A013760 [CAJ1070116.1]
  XNOV1_A024710 [CAJ1070114.1]
  XNOV1_A002097 [CAJ1070120.1]
  XNOV1_A029405 [CAJ1070113.1]
  XNOV1_A023515 (fragment) [CAJ1070119.1]
  XNOV1_A039264 [CAJ1070112.1]
  XNOV1_A033714 [CAJ1068429.1]
  XNOV1_A014934 (fragment) [CAJ1070115.1]
  XNOV1_A034052 [CAJ1068634.1]
  XNOV1_A043205 [CAJ1075608.1]
  XNOV1_A036231 [CAJ1076912.1]
  XNOV1_A023835 [CAJ1056681.1]
  XNOV1_A014837 [CAJ1053840.1]
GT14+GT14
  XNOV1_A033157 (fragment) [CAJ1070118.1]
GT16
  XNOV1_A035452 [CAJ1077375.1]
  XNOV1_A009105 [CAJ1077188.1]
GT17
  XNOV1_A012525 [CAJ1053334.1]
GT18
  XNOV1_A017139 [CAJ1087048.1]
  XNOV1_A031622 [CAJ1080912.1]
  XNOV1_A031369 [CAJ1075614.1]
  XNOV1_A010787 [CAJ1078831.1]
  XNOV1_A021687 [CAJ1053624.1]
GT21
  XNOV1_A011767 [CAJ1069862.1]
GT22
  XNOV1_A017476 [CAJ1063971.1]
  XNOV1_A013903 [CAJ1049173.1]
  XNOV1_A024822 (fragment) [CAJ1055072.1]
  XNOV1_A007143 (fragment) [CAJ1055073.1]
GT23
  XNOV1_A040218 [CAJ1077102.1]
GT24
  XNOV1_A025828 [CAJ1074393.1]
  XNOV1_A015603 [CAJ1079457.1]
GT25
  XNOV1_A006974 [CAJ1070891.1]
  XNOV1_A009550 [CAJ1075254.1]
  XNOV1_A019249 [CAJ1060352.1]
  XNOV1_A013752 [CAJ1053197.1]
GT27
  XNOV1_A022908 (fragment) [CAJ1083868.1]
  XNOV1_A026000 [CAJ1077878.1]
  XNOV1_A018072 (fragment) [CAJ1053014.1]
GT27+CBM13
  XNOV1_A024388 [CAJ1083992.1]
  XNOV1_A000555 [CAJ1083994.1]
  XNOV1_A026114 [CAJ1084815.1]
  XNOV1_A023224 [CAJ1085272.1]
  XNOV1_A031062 [CAJ1081592.1]
  XNOV1_A011755 [CAJ1074700.1]
  XNOV1_A020118 [CAJ1068163.1]
  XNOV1_A037801 [CAJ1079266.1]
  XNOV1_A006920 [CAJ1079327.1]
  XNOV1_A021725 [CAJ1079258.1]
  XNOV1_A010402 [CAJ1057591.1]
  XNOV1_A007821 [CAJ1057217.1]
  XNOV1_A039726 [CAJ1057219.1]
  XNOV1_A031320 [CAJ1064911.1]
  XNOV1_A034661 [CAJ1062165.1]
  XNOV1_A040855 [CAJ1063270.1]
  XNOV1_A009326 [CAJ1063265.1]
  XNOV1_A041243 [CAJ1049654.1]
  XNOV1_A015030 [CAJ1048896.1]
  XNOV1_A006006 [CAJ1053013.1]
GT27+CBM13+GT27+CBM13
  XNOV1_A009187 [CAJ1054767.1]
GT27+GT27
  XNOV1_A013360 [CAJ1084817.1]
GT29
  XNOV1_A003419 [CAJ1083607.1]
  XNOV1_A027113 [CAJ1081451.1]
  XNOV1_A041800 [CAJ1071108.1]
  XNOV1_A033171 [CAJ1071851.1]
  XNOV1_A038718 [CAJ1072819.1]
  XNOV1_A007735 [CAJ1072817.1]
  XNOV1_A028456 [CAJ1070184.1]
  XNOV1_A025944 [CAJ1069300.1]
  XNOV1_A002147 [CAJ1070172.1]
  XNOV1_A017186 [CAJ1070186.1]
  XNOV1_A016458 [CAJ1079637.1]
  XNOV1_A043481 [CAJ1076247.1]
  XNOV1_A027067 (fragment) [CAJ1076250.1]
  XNOV1_A043470 (fragment) [CAJ1076248.1]
  XNOV1_A008506 (fragment) [CAJ1060385.1]
  XNOV1_A038833 [CAJ1056836.1]
  XNOV1_A009132 [CAJ1060172.1]
  XNOV1_A037440 [CAJ1057458.1]
  XNOV1_A008222 [CAJ1057952.1]
  XNOV1_A040044 [CAJ1063290.1]
  XNOV1_A014877 [CAJ1067632.1]
  XNOV1_A016937 [CAJ1065855.1]
  XNOV1_A035707 [CAJ1062393.1]
  XNOV1_A027960 [CAJ1054235.1]
  XNOV1_A040115 [CAJ1050933.1]
  XNOV1_A001180 [CAJ1054237.1]
  XNOV1_A014203 [CAJ1054839.1]
GT29+GT29
  XNOV1_A040599 [CAJ1080025.1]
GT31
  XNOV1_A002732 (fragment) [CAJ1084147.1]
  XNOV1_A006252 [CAJ1085219.1]
  XNOV1_A000206 [CAJ1084938.1]
  XNOV1_A012569 [CAJ1087610.1]
  XNOV1_A015172 [CAJ1084146.1]
  XNOV1_A026492 [CAJ1071152.1]
  XNOV1_A003493 [CAJ1068752.1]
  XNOV1_A004953 [CAJ1070280.1]
  XNOV1_A006477 [CAJ1071942.1]
  XNOV1_A002029 [CAJ1079333.1]
  XNOV1_A036517 [CAJ1077532.1]
  XNOV1_A016982 [CAJ1080450.1]
  XNOV1_A041789 [CAJ1076109.1]
  XNOV1_A035512 [CAJ1057934.1]
  XNOV1_A009704 [CAJ1057483.1]
  XNOV1_A012845 [CAJ1060781.1]
  XNOV1_A030450 [CAJ1060821.1]
  XNOV1_A009142 [CAJ1061167.1]
  XNOV1_A038206 [CAJ1058349.1]
  XNOV1_A042723 [CAJ1055518.1]
  XNOV1_A016067 [CAJ1058889.1]
  XNOV1_A033515 [CAJ1063815.1]
  XNOV1_A038951 [CAJ1064244.1]
  XNOV1_A007608 [CAJ1064245.1]
  XNOV1_A037366 [CAJ1066663.1]
  XNOV1_A031480 [CAJ1067683.1]
  XNOV1_A027140 [CAJ1064955.1]
  XNOV1_A020270 [CAJ1064246.1]
  XNOV1_A011247 (fragment) [CAJ1064240.1]
  XNOV1_A034407 [CAJ1065073.1]
  XNOV1_A023170 (fragment) [CAJ1064241.1]
  XNOV1_A035369 (fragment) [CAJ1064242.1]
  XNOV1_A023380 [CAJ1052855.1]
  XNOV1_A000033 [CAJ1051640.1]
  XNOV1_A036605 [CAJ1051079.1]
  XNOV1_A012172 [CAJ1053864.1]
  XNOV1_A031370 [CAJ1050095.1]
  XNOV1_A008289 [CAJ1053865.1]
  XNOV1_A005448 [CAJ1052925.1]
  XNOV1_A042364 [CAJ1053866.1]
  XNOV1_A032444 [CAJ1053867.1]
  XNOV1_A000255 [CAJ1054020.1]
  XNOV1_A019084 [CAJ1050094.1]
GT31+GT7
  XNOV1_A000257 [CAJ1082550.1]
  XNOV1_A015940 [CAJ1071031.1]
  XNOV1_A028859 [CAJ1071302.1]
  XNOV1_A004793 [CAJ1048536.1]
GT33
  XNOV1_A008220 [CAJ1075596.1]
GT35
  XNOV1_A020797 [CAJ1086513.1]
  XNOV1_A026984 [CAJ1074831.1]
  XNOV1_A014193 [CAJ1063990.1]
GT39
  XNOV1_A006352 [CAJ1073732.1]
GT41
  XNOV1_A038269 [CAJ1058072.1]
GT43
  XNOV1_A018521 [CAJ1086410.1]
  XNOV1_A007576 [CAJ1065845.1]
  XNOV1_A021480 [CAJ1067030.1]
  XNOV1_A037389 [CAJ1064550.1]
GT47+GT64
  XNOV1_A030995 [CAJ1083200.1]
  XNOV1_A009216 [CAJ1083214.1]
  XNOV1_A009446 [CAJ1078001.1]
  XNOV1_A019114 [CAJ1077114.1]
  XNOV1_A012916 [CAJ1061836.1]
  XNOV1_A009461 [CAJ1049712.1]
GT49
  XNOV1_A043069 [CAJ1085968.1]
GT50
  XNOV1_A024241 [CAJ1081850.1]
GT54+CBM94
  XNOV1_A038879 [CAJ1079665.1]
  XNOV1_A001009 [CAJ1056123.1]
  XNOV1_A005516 [CAJ1055120.1]
  XNOV1_A009887 [CAJ1059392.1]
  XNOV1_A037495 [CAJ1057964.1]
  XNOV1_A005987 [CAJ1056145.1]
GT57
  XNOV1_A019148 [CAJ1061055.1]
  XNOV1_A012678 [CAJ1063643.1]
GT58
  XNOV1_A035959 [CAJ1072123.1]
GT59
  XNOV1_A011060 [CAJ1054419.1]
GT61
  XNOV1_A038408 [CAJ1061388.1]
  XNOV1_A029901 [CAJ1051428.1]
GT64
  XNOV1_A006485 [CAJ1072177.1]
GT65
  XNOV1_A021881 [CAJ1055098.1]
GT66
  XNOV1_A009907 [CAJ1083253.1]
  XNOV1_A037036 [CAJ1061400.1]
  XNOV1_A017732 [CAJ1064547.1]
GT68
  XNOV1_A011017 [CAJ1079859.1]
GT76
  XNOV1_A016794 [CAJ1061556.1]
GT90
  XNOV1_A015692 [CAJ1086993.1]
GT92
  XNOV1_A004118 [CAJ1074418.1]
  XNOV1_A011363 [CAJ1074419.1]
  XNOV1_A017929 [CAJ1071520.1]
  XNOV1_A040322 [CAJ1066322.1]
GT98
  XNOV1_A024821 [CAJ1082791.1]
  XNOV1_A040270 [CAJ1062902.1]
  XNOV1_A009467 [CAJ1048556.1]
GT105
  XNOV1_A038559 [CAJ1079773.1]
  XNOV1_A006744 [CAJ1057168.1]
  XNOV1_A015213 [CAJ1056111.1]
  XNOV1_A007060 [CAJ1055748.1]
  XNOV1_A004620 [CAJ1054745.1]
GT109
  XNOV1_A029855 [CAJ1054146.1]
GT110
  XNOV1_A028067 [CAJ1057114.1]
GT117
  XNOV1_A042336 [CAJ1073650.1]
GTnc
  XNOV1_A040148 [CAJ1082020.1]
  XNOV1_A006699 [CAJ1071332.1]
  XNOV1_A032355 [CAJ1078509.1]
  XNOV1_A032029 [CAJ1055230.1]
  XNOV1_A027892 [CAJ1057578.1]
PLnc
  XNOV1_A014357 [CAJ1082607.1]
  XNOV1_A027069 [CAJ1077477.1]
CE9
  XNOV1_A002899 [CAJ1075916.1]
CE20
  XNOV1_A027879 [CAJ1065841.1]
AA3
  XNOV1_A002978 [CAJ1085555.1]
CBM20
  XNOV1_A042077 [CAJ1071257.1]
  XNOV1_A000527 [CAJ1077434.1]
  XNOV1_A019904 [CAJ1078463.1]
CBM21
  XNOV1_A039064 [CAJ1084681.1]
  XNOV1_A020273 (fragment) [CAJ1085455.1]
  XNOV1_A015428 [CAJ1081536.1]
  XNOV1_A003352 [CAJ1081285.1]
  XNOV1_A001968 [CAJ1069902.1]
  XNOV1_A029485 [CAJ1068449.1]
  XNOV1_A015348 [CAJ1071269.1]
  XNOV1_A010190 [CAJ1056235.1]
  XNOV1_A005647 [CAJ1066850.1]
  XNOV1_A016313 [CAJ1048806.1]
  XNOV1_A028284 [CAJ1055001.1]
  XNOV1_A009983 [CAJ1051798.1]
CBM47
  XNOV1_A024615 [CAJ1087547.1]
  XNOV1_A022351 [CAJ1087120.1]
  XNOV1_A013419 (fragment) [CAJ1087522.1]
CBM47+CBM47
  XNOV1_A037256 [CAJ1063010.1]
  XNOV1_A025314 [CAJ1063012.1]
CBM47+CBM47+CBM47
  XNOV1_A038770 [CAJ1062901.1]
CBM47+CBM47+CBM47+CBM47+CBM47+CBM47+CBM47+CBM47
  XNOV1_A019620 [CAJ1061789.1]
CBM48+GH13
  XNOV1_A009579 [CAJ1065122.1]
CBM50
  XNOV1_A027527 [CAJ1063042.1]
  XNOV1_A040977 [CAJ1049395.1]
CBM57
  XNOV1_A006615 [CAJ1068122.1]

The entry described above is Xyrichtys novacula.